Thiamine diphosphate biosynthesis in Ferriphaselus amnicola

Class: Cofactor biosynthesis. Proteins placed by automatic annotation (unreviewed entries).

Sub-pathway: thiamine phosphate from 4-amino-2-methyl-5-diphosphomethylpyrimidine and 4-methyl-5-(2-phosphoethyl)-thiazole
Step 1 of 1: thiamine phosphate synthase (EC 2.5.1.3). Genes: thiE (OYT1_ch2583, A0A2Z6GFZ4)
  2-(2-carboxy-4-methylthiazol-5-yl)ethyl phosphate + 4-amino-2-methyl-5-(diphosphooxymethyl)pyrimidine + 2 H(+) = thiamine phosphate + CO2 + diphosphate [RHEA:47848]
  2-[(2R,5Z)-2-carboxy-4-methylthiazol-5(2H)-ylidene]ethyl phosphate + 4-amino-2-methyl-5-(diphosphooxymethyl)pyrimidine + 2 H(+) = thiamine phosphate + CO2 + diphosphate [RHEA:47844]
  4-methyl-5-(2-phosphooxyethyl)-thiazole + 4-amino-2-methyl-5-(diphosphooxymethyl)pyrimidine + H(+) = thiamine phosphate + diphosphate [RHEA:22328]

Sub-pathway: thiamine diphosphate from thiamine phosphate
Step 1 of 1: thiamine-phosphate kinase (EC 2.7.4.16). Genes: thiL (OYT1_ch0736, A0A2Z6GA24)
  thiamine phosphate + ATP = thiamine diphosphate + ADP [RHEA:15913]

Not placed at a step:
Member: phosphomethylpyrimidine synthase (EC 4.1.99.17). Genes: thiC (OYT1_ch0110, A0A2Z6G895)
  5-amino-1-(5-phospho-beta-D-ribosyl)imidazole + S-adenosyl-L-methionine = 4-amino-2-methyl-5-(phosphooxymethyl)pyrimidine + CO + 5'-deoxyadenosine + formate + L-methionine + 3 H(+) [RHEA:24840]
Member: thiazole synthase (EC 2.8.1.10). Genes: thiG (OYT1_ch0209, A0A2Z6G8R8)
  [ThiS sulfur-carrier protein]-C-terminal-Gly-aminoethanethioate + 2-iminoacetate + 1-deoxy-D-xylulose 5-phosphate = [ThiS sulfur-carrier protein]-C-terminal Gly-Gly + 2-[(2R,5Z)-2-carboxy-4-methylthiazol-5(2H)-ylidene]ethyl phosphate + 2 H2O + H(+) [RHEA:26297]
Other members. Genes: OYT1_ch2584 (A0A2Z6GER5), OYT1_ch2707 (A0A2Z6GF10)
